Organism: Halobacillus litoralis. Proteins placed by automatic annotation (unreviewed entries).

Sub-pathway: (S)-malate from isocitrate
Step 2 of 2: malate synthase (EC 2.3.3.9). Genes: glcB (HLI_08145, A0A410MBV0), glcB (GLV98_02175, A0A845DXX5)
  glyoxylate + acetyl-CoA + H2O = (S)-malate + CoA + H(+) [RHEA:18181]

Pathway: glyoxylate cycle (carbohydrate metabolism) in Halobacillus litoralis.
